Organism: Pseudomonas syringae pv. syringae B728a. Proteins placed by automatic annotation (unreviewed entries).

Sub-pathway: D-glyceraldehyde 3-phosphate and glycerone phosphate from D-glucose
Step 4 of 4: fructose-bisphosphate aldolase (EC 4.1.2.13). Genes: Psyr_4787 (Q4ZM08)
  beta-D-fructose 1,6-bisphosphate = D-glyceraldehyde 3-phosphate + dihydroxyacetone phosphate [RHEA:14729]

Sub-pathway: pyruvate from D-glyceraldehyde 3-phosphate
Step 5 of 5: pyruvate kinase (EC 2.7.1.40). Genes: Psyr_4029 (Q4ZP63)
  pyruvate + ATP = phosphoenolpyruvate + ADP + H(+) [RHEA:18157]

Pathway: glycolysis (carbohydrate degradation) in Pseudomonas syringae pv. syringae B728a.
